superpathway of purines degradation in plants in Penicillium griseofulvum
Subsystem of Pgriseofulvum (Penicillium-GEMs), a genome-scale metabolic model of Penicillium griseofulvum. It holds 4 reactions and 3 genes.
The model file names no subsystems; reactions are grouped by the subsystem or pathway that their identifiers have in BiGG, VMH, KEGG or MetaCyc, so a group may be only a fragment of its pathway.

reaction | equation | compartment | EC | gene rule | PMID
no name ENZRXN-17047 | H2O + H+ + AMP → IMP + ammonium | CCO-CYTOSOL | - | KXG51672.1 | -
no name ENZRXN-17019 | GMP + H2O → guanosine + phosphate | CCO-CYTOSOL | - | KXG53332.1 | -
no name ENZRXN66-18857 | H2O + XMP → phosphate + xanthosine | CCO-CYTOSOL | - | KXG53332.1 | -
no name ENZRXN-3328 | H2O + oxygen + urate → hydrogen peroxide + 5-hydroxyisourate | CCO-CYTOSOL | - | KXG54133.1 | -